A KEGG organism pathway
Organism: Lutra lutra (Eurasian river otter) (Eukaryotes > Animals > Mammals > Carnivora)
Genes are placed on KEGG's reference pathway by orthology. The organism may not use every step.

Interactions and regulation (reference wiring, genes placed by orthology):
* Methanearsonous acid inhibits SDHA group (SDHA, SDHB, SDHC, SDHD) and COX3 group (COX3, COX1, COX2, COX7A2L, 125085010 [COX4], 125089146 [COX4], 125109679 [COX4], 125084063 [COX5A], 125105228 [COX5A], 125109731 [COX5B], 125078878 [COX6A], 125081662 [COX6A], 125090669 [COX6A], 125088465 [COX6B], 125089137 [COX6B], 125097548 [COX6B], 125102537 [COX6B], 125088454 [COX7A], 125091830 [COX7A], 125101862 [COX7A], 125106771 [COX7A], 125078870 [COX7B], 125091810 [COX7B], 125094364 [COX7B], 125097679 [COX7B], 125100628 [COX7C], 125078677 [COX8], 125091285 [COX8], 125103906 [COX8]).
* Dimethylarsinous acid inhibits SDHA group.
* Cadmium inhibits CYTB group (CYTB, 125089498 [UQCRFS1], 125097461 [CYC1], 125080688 [QCR1], 125090285 [QCR2], 125095337 [QCR2], 125097897 [QCR6], 125088620 [QCR7], 125098858 [QCR7], 125099302 [QCR7], 125100787 [QCR8], 125082667 [QCR9], 125084995 [QCR9], 125089233 [QCR10], 125094379 [QCR10]).
* Cadmium indirectly represses expression of SOD1.
* DDT indirectly inhibits SOD1.
* Lead inhibits SOD1 and CAT.
* Benzo[a]pyrene activates AHR.
* AHR induces expression of 125105138 [CYP1A1] and 125109142 [CYP1B1].
* 2,3,7,8-Tetrachlorodibenzodioxin activates AHR.
* 2,2',4,4'-Tetrabromodiphenyl ether indirectly induces expression of the complex of NOX4 + 125088746 [CYBA].
* The complex of NOX4 + 125088746 [CYBA] activates Superoxide.
* 4-(N-Nitrosomethylamino)-1-(3-pyridyl)-1-butanone indirectly induces expression of the complex of 125088746 [CYBA] + NCF1 + NCF2 + NOX1.
* The complex of 125088746 [CYBA] + NCF1 + NCF2 + NOX1 activates Superoxide.
* EGF activates EGFR.
* EGFR activates GRB2 and PIK3R2 group (PIK3R2, PIK3R3, PIK3R1, PIK3CD, PIK3CA, PIK3CB).
* GRB2 activates SOS2/SOS1.
* SOS2/SOS1 activates HRAS/KRAS/NRAS.
* HRAS/KRAS/NRAS activates BRAF/RAF1/ARAF and MAPK14 group (MAPK14, MAPK13, MAPK12, MAPK11, 125096321 [P38]).
* BRAF/RAF1/ARAF activates MAP2K1/MAP2K2 by phosphorylation.
* MAP2K1/MAP2K2 activates MAPK1/MAPK3 by phosphorylation.
* MAPK1/MAPK3 activates JUN/FOS.
* MAPK14 group activates JUN/FOS.
* PIK3R2 group activates RAC1/125101158 [RAC1].
* PIK3R2 group activates Phosphatidylinositol-3,4,5-trisphosphate.
* RAC1/125101158 [RAC1] activates the complex of 125088746 [CYBA] + NCF1 + NCF2 + NOX1.
* Phosphatidylinositol-3,4,5-trisphosphate inhibits PTEN by dephosphorylation.
* Phosphatidylinositol-3,4,5-trisphosphate activates AKT3/AKT2/AKT1 and PDPK1.
* AKT3/AKT2/AKT1 inhibits FOXO3 and BAD by phosphorylation.
* PDPK1 activates AKT3/AKT2/AKT1 by phosphorylation.
* HGF activates MET.
* MET activates PIK3R2 group and GRB2.
* Benzo[a]pyrene indirectly induces expression of the complex of 125088746 [CYBA] + NCF1 + NCF2 + NOX1.
* Reactive oxygen species inhibits PTEN, PTPN1, PTPRJ group (PTPRJ, ACP1, PTPN11, 125097434 [PTPN11]) and KEAP1.
* Reactive oxygen species activates MAP3K5, CHUK/IKBKB/IKBKG, PLD2/PLD1, MAP3K14 and HIF1A.
* MAP3K5 activates MAP2K4/MAP2K7 and MAPK14 group.
* MAP2K4/MAP2K7 activates MAPK8/MAPK10/MAPK9 by phosphorylation.
* MAPK8/MAPK10/MAPK9 activates JUN/FOS.
* PTPN1 inhibits MET by dephosphorylation.
* PTPRJ group inhibits SRC and PTK2.
* SRC activates ABL1/ABL2.
* SRC activates PRKCD by phosphorylation.
* PRKCD activates PRKD2/PRKD1/PRKD3 by phosphorylation.
* PRKD2/PRKD1/PRKD3 activates CHUK/IKBKB/IKBKG.
* CHUK/IKBKB/IKBKG phosphorylates NFKBIA.
* ABL1/ABL2 activates PRKD2/PRKD1/PRKD3 by phosphorylation.
* MAP3K14 activates RELA/NFKB1.
* PLD2/PLD1 activates PRKD2/PRKD1/PRKD3.
* KEAP1 inhibits NFE2L2.
* NFE2L2 induces expression of NQO1, HMOX1 and AKR1A1/125107753 [AKR1C3].
* The complex of HIF1A + ARNT induces expression of VEGFA.

Genes:
* AKR1A1 (125098752): aldo-keto reductase family 1 member A1 [K00002; EC 1.1.1.2]
* 125082494: LOW QUALITY PROTEIN: carbonyl reductase [NADPH] 1-like [K00079; EC 1.1.1.184, 1.1.1.189, 1.1.1.197]
* 125094720: carbonyl reductase [NADPH] 1-like [K00079; EC 1.1.1.184, 1.1.1.189, 1.1.1.197]
* 125094726: carbonyl reductase [NADPH] 1 [K00079; EC 1.1.1.184, 1.1.1.189, 1.1.1.197]
* SDHA (125100859): succinate dehydrogenase [ubiquinone] flavoprotein subunit, mitochondrial isoform X1 [K00234; EC 1.3.5.1]
* SDHB (125097891): succinate dehydrogenase [ubiquinone] iron-sulfur subunit, mitochondrial [K00235; EC 1.3.5.1]
* SDHC (125085786): succinate dehydrogenase (ubiquinone) cytochrome b560 subunit [K00236]
* SDHD (125110335): succinate dehydrogenase (ubiquinone) membrane anchor subunit [K00237]
* NQO1 (125089716): NAD(P)H dehydrogenase [quinone] 1 isoform X1 [K00355; EC 1.6.5.2]
* 125089498: cytochrome b-c1 complex subunit Rieske, mitochondrial [K00411; EC 7.1.1.8]
* CYTB (71922431): cytochrome b [K00412]
* 125097461: ubiquinol-cytochrome c reductase cytochrome c1 subunit [K00413]
* 125080688: ubiquinol-cytochrome c reductase core subunit 1 [K00414]
* 125090285: ubiquinol-cytochrome c reductase core subunit 2 [K00415]
* 125095337: ubiquinol-cytochrome c reductase core subunit 2 [K00415]
* 125097897: ubiquinol-cytochrome c reductase subunit 6 [K00416]
* 125088620: ubiquinol-cytochrome c reductase subunit 7 [K00417]
* 125098858: ubiquinol-cytochrome c reductase subunit 7 [K00417]
* 125099302: ubiquinol-cytochrome c reductase subunit 7 [K00417]
* 125100787: ubiquinol-cytochrome c reductase subunit 8 [K00418]
* 125082667: ubiquinol-cytochrome c reductase subunit 9 [K00419]
* 125084995: ubiquinol-cytochrome c reductase subunit 9 [K00419]
* 125089233: ubiquinol-cytochrome c reductase subunit 10 [K00420]
* 125094379: ubiquinol-cytochrome c reductase subunit 10 [K00420]
* HMOX1 (125107544): heme oxygenase 1-like [K00510; EC 1.14.14.18]
* 125082422: glutathione S-transferase theta-1 isoform X1 [K00799; EC 2.5.1.18]
* 125082423: glutathione S-transferase theta-3-like isoform X1 [K00799; EC 2.5.1.18]
* GSTT2B (125082552): glutathione S-transferase theta-2B-like [K00799; EC 2.5.1.18]
* 125082646: glutathione S-transferase theta-1-like isoform X1 [K00799; EC 2.5.1.18]
* 125082714: glutathione S-transferase theta-4 [K00799; EC 2.5.1.18]
* 125084985: glutathione S-transferase omega-2 [K00799; EC 2.5.1.18]
* GSTO1 (125084986): glutathione S-transferase omega-1-like [K00799; EC 2.5.1.18]
* MGST3 (125086078): microsomal glutathione S-transferase 3 [K00799; EC 2.5.1.18]
* MGST2 (125093409): microsomal glutathione S-transferase 2 isoform X1 [K00799; EC 2.5.1.18]
* 125098067: glutathione S-transferase Mu 1-like isoform X1 [K00799; EC 2.5.1.18]
* 125098068: glutathione S-transferase Mu 1 [K00799; EC 2.5.1.18]
* GSTM3 (125099033): glutathione S-transferase Mu 3 [K00799; EC 2.5.1.18]
* GSTA4 (125101952): glutathione S-transferase A4 isoform X1 [K00799; EC 2.5.1.18]
* 125102286: glutathione S-transferase-like isoform X1 [K00799; EC 2.5.1.18]
* 125102287: glutathione S-transferase A2 [K00799; EC 2.5.1.18]
* 125102985: glutathione S-transferase A4-like isoform X1 [K00799; EC 2.5.1.18]
* 125105111: microsomal glutathione S-transferase 1-like [K00799; EC 2.5.1.18]
* MGST1 (125107310): microsomal glutathione S-transferase 1 [K00799; EC 2.5.1.18]
* PIK3CD (125096824): phosphatidylinositol 4,5-bisphosphate 3-kinase catalytic subunit delta isoform isoform X1 [K00922; EC 2.7.1.153]
* PIK3CA (125100627): phosphatidylinositol 4,5-bisphosphate 3-kinase catalytic subunit alpha isoform [K00922; EC 2.7.1.153]
* PIK3CB (125103868): phosphatidylinositol 4,5-bisphosphate 3-kinase catalytic subunit beta isoform [K00922; EC 2.7.1.153]
* PTEN (125084450): phosphatidylinositol 3,4,5-trisphosphate 3-phosphatase and dual-specificity protein phosphatase PTEN isoform X1 [K01110; EC 3.1.3.16, 3.1.3.48, 3.1.3.67]
* PLD2 (125087157): phospholipase D2 isoform X1 [K01115; EC 3.1.4.4]
* PLD1 (125100378): phospholipase D1 isoform X1 [K01115; EC 3.1.4.4]
* EPHX1 (125085943): epoxide hydrolase 1 [K01253; EC 3.3.2.9]
* ATP6 (71922418): ATP synthase F0 subunit 6 [K02126]
* ATP5PB (125097179): F-type H+-transporting ATPase subunit b [K02127]
* 125080864: F-type H+-transporting ATPase subunit c [K02128]
* 125081272: F-type H+-transporting ATPase subunit c [K02128]
* 125082594: F-type H+-transporting ATPase subunit c [K02128]
* 125084568: F-type H+-transporting ATPase subunit c [K02128]
* ATP5MC1 (125087945): F-type H+-transporting ATPase subunit c [K02128]
* 125093193: F-type H+-transporting ATPase subunit c [K02128]
* 125095139: F-type H+-transporting ATPase subunit c [K02128]
* 125095210: F-type H+-transporting ATPase subunit c [K02128]
* ATP5MC3 (125095763): F-type H+-transporting ATPase subunit c [K02128]
* 125096423: F-type H+-transporting ATPase subunit c [K02128]
* 125102334: F-type H+-transporting ATPase subunit c [K02128]
* ATP5MC2 (125106031): F-type H+-transporting ATPase subunit c [K02128]
* ATP5PF (125095301): F-type H+-transporting ATPase subunit 6 [K02131]
* ATP5F1A (125082374): F-type H+-transporting ATPase subunit alpha [K02132]
* ATP5F1B (125106433): ATP synthase subunit beta, mitochondrial [K02133; EC 7.1.2.2]
* ATP5F1D (125089163): F-type H+-transporting ATPase subunit delta [K02134]
* 125101556: F-type H+-transporting ATPase subunit epsilon [K02135]
* 125103329: F-type H+-transporting ATPase subunit epsilon [K02135]
* ATP5F1E (125108884): F-type H+-transporting ATPase subunit epsilon [K02135]
* ATP5F1C (125106361): F-type H+-transporting ATPase subunit gamma [K02136]
* 125084993: F-type H+-transporting ATPase subunit O [K02137]
* ATP5PO (125094993): F-type H+-transporting ATPase subunit O [K02137]
* 125078149: F-type H+-transporting ATPase subunit d [K02138]
* 125080785: F-type H+-transporting ATPase subunit d [K02138]
* ATP5PD (125087224): F-type H+-transporting ATPase subunit d [K02138]
* 125089234: F-type H+-transporting ATPase subunit d [K02138]
* 125093488: F-type H+-transporting ATPase subunit d [K02138]
* 125099178: F-type H+-transporting ATPase subunit d [K02138]
* 125101037: F-type H+-transporting ATPase subunit d [K02138]
* 125104881: F-type H+-transporting ATPase subunit d [K02138]
* BAD (125079150): Bcl-2-antagonist of cell death [K02158]
* COX1 (71922412): cytochrome c oxidase subunit I [K02256; EC 7.1.1.9]
* COX2 (71922415): cytochrome c oxidase subunit II [K02261]
* COX3 (71922419): cytochrome c oxidase subunit III [K02262]
* 125085010: cytochrome c oxidase subunit 4 [K02263]
* 125089146: cytochrome c oxidase subunit 4 [K02263]
* 125109679: cytochrome c oxidase subunit 4 [K02263]
* 125084063: cytochrome c oxidase subunit 5a [K02264]
* 125105228: cytochrome c oxidase subunit 5a [K02264]
* 125109731: cytochrome c oxidase subunit 5b [K02265]
* 125078878: cytochrome c oxidase subunit 6a [K02266]
* 125081662: cytochrome c oxidase subunit 6a [K02266]
* 125090669: cytochrome c oxidase subunit 6a [K02266]
* 125088465: cytochrome c oxidase subunit 6b [K02267]
* 125089137: cytochrome c oxidase subunit 6b [K02267]
* 125097548: cytochrome c oxidase subunit 6b [K02267]
* 125102537: cytochrome c oxidase subunit 6b [K02267]
* 125088454: cytochrome c oxidase subunit 7a [K02270]
* 125091830: cytochrome c oxidase subunit 7a [K02270]
* 125101862: cytochrome c oxidase subunit 7a [K02270]
* 125106771: cytochrome c oxidase subunit 7a [K02270]
* COX7A2L (125108724): cytochrome c oxidase subunit 7a [K02270]
* 125078870: cytochrome c oxidase subunit 7b [K02271]
* 125091810: cytochrome c oxidase subunit 7b [K02271]
* 125094364: cytochrome c oxidase subunit 7b [K02271]
* 125097679: cytochrome c oxidase subunit 7b [K02271]
* 125100628: cytochrome c oxidase subunit 7c [K02272]
* 125078677: cytochrome c oxidase subunit 8 [K02273]
* 125091285: cytochrome c oxidase subunit 8 [K02273]
* 125103906: cytochrome c oxidase subunit 8 [K02273]
* NFKB1 (125093224): nuclear factor NF-kappa-B p105 subunit isoform X1 [K02580]
* PIK3R2 (125082268): phosphatidylinositol 3-kinase regulatory subunit beta [K02649]
* PIK3R3 (125097558): phosphatidylinositol 3-kinase regulatory subunit gamma [K02649]
* PIK3R1 (125099801): phosphatidylinositol 3-kinase regulatory subunit alpha isoform X1 [K02649]
* HRAS (125078621): GTPase HRas isoform X1 [K02833]
* SOS2 (125104149): son of sevenless [K03099]
* SOS1 (125109653): son of sevenless [K03099]
* CAT (125078629): catalase [K03781; EC 1.11.1.6]
* ND1 (71922402): NADH dehydrogenase subunit 1 [K03878; EC 7.1.1.2]
* ND2 (71922406): NADH dehydrogenase subunit 2 [K03879; EC 7.1.1.2]
* ND3 (71922421): NADH dehydrogenase subunit 3 [K03880; EC 7.1.1.2]
* ND4 (71922424): NADH dehydrogenase subunit 4 [K03881; EC 7.1.1.2]
* ND4L (71922423): NADH dehydrogenase subunit 4L [K03882; EC 7.1.1.2]
* ND5 (71922428): NADH dehydrogenase subunit 5 [K03883; EC 7.1.1.2]
* ND6 (71922429): NADH dehydrogenase subunit 6 [K03884; EC 7.1.1.2]
* NDUFS1 (125095035): NADH-ubiquinone oxidoreductase 75 kDa subunit, mitochondrial isoform X1 [K03934; EC 7.1.1.2]
* NDUFS2 (125085766): NADH dehydrogenase [ubiquinone] iron-sulfur protein 2, mitochondrial [K03935; EC 7.1.1.2]
* NDUFS3 (125078280): NADH dehydrogenase [ubiquinone] iron-sulfur protein 3, mitochondrial [K03936; EC 7.1.1.2]
* 125096286: LOW QUALITY PROTEIN: NADH dehydrogenase [ubiquinone] iron-sulfur protein 3, mitochondrial-like [K03936; EC 7.1.1.2]
* NDUFS4 (125100031): NADH dehydrogenase (ubiquinone) Fe-S protein 4 [K03937]
* NDUFS5 (125097856): NADH dehydrogenase (ubiquinone) Fe-S protein 5 [K03938]
* NDUFS6 (125100336): NADH dehydrogenase (ubiquinone) Fe-S protein 6 [K03939]
* NDUFS7 (125089153): NADH dehydrogenase [ubiquinone] iron-sulfur protein 7, mitochondrial isoform X1 [K03940; EC 7.1.1.2]
* NDUFS8 (125078801): NADH dehydrogenase [ubiquinone] iron-sulfur protein 8, mitochondrial isoform X1 [K03941; EC 7.1.1.2]
* 125104453: NADH dehydrogenase [ubiquinone] iron-sulfur protein 8, mitochondrial-like [K03941; EC 7.1.1.2]
* NDUFV1 (125079144): NADH dehydrogenase [ubiquinone] flavoprotein 1, mitochondrial [K03942; EC 7.1.1.2]
* NDUFV2 (125081923): NADH dehydrogenase [ubiquinone] flavoprotein 2, mitochondrial isoform X1 [K03943; EC 7.1.1.2]
* 125107912: LOW QUALITY PROTEIN: NADH dehydrogenase [ubiquinone] flavoprotein 2, mitochondrial-like [K03943; EC 7.1.1.2]
* NDUFV3 (125093717): NADH dehydrogenase (ubiquinone) flavoprotein 3 [K03944]
* NDUFA1 (125091362): NADH dehydrogenase (ubiquinone) 1 alpha subcomplex subunit 1 [K03945]
* 125108496: NADH dehydrogenase (ubiquinone) 1 alpha subcomplex subunit 1 [K03945]
* 125094229: NADH dehydrogenase (ubiquinone) 1 alpha subcomplex subunit 2 [K03946]
* NDUFA2 (125100354): NADH dehydrogenase (ubiquinone) 1 alpha subcomplex subunit 2 [K03946]
* NDUFA3 (125088848): NADH dehydrogenase (ubiquinone) 1 alpha subcomplex subunit 3 [K03947]
* COXFA4 (125081117): NADH dehydrogenase (ubiquinone) 1 alpha subcomplex subunit 4 [K03948]
* COXFA4L2 (125107352): NADH dehydrogenase (ubiquinone) 1 alpha subcomplex subunit 4 [K03948]
* NDUFA5 (125080931): NADH dehydrogenase (ubiquinone) 1 alpha subcomplex subunit 5 [K03949]
* 125091808: NADH dehydrogenase (ubiquinone) 1 alpha subcomplex subunit 5 [K03949]
* 125094078: NADH dehydrogenase (ubiquinone) 1 alpha subcomplex subunit 5 [K03949]
* NDUFA6 (125106375): NADH dehydrogenase (ubiquinone) 1 alpha subcomplex subunit 6 [K03950]
* NDUFA7 (125085932): NADH dehydrogenase (ubiquinone) 1 alpha subcomplex subunit 7 [K03951]
* NDUFA8 (125083711): NADH dehydrogenase (ubiquinone) 1 alpha subcomplex subunit 8 [K03952]
* 125088846: NADH dehydrogenase (ubiquinone) 1 alpha subcomplex subunit 8 [K03952]
* NDUFA9 (125106590): NADH dehydrogenase (ubiquinone) 1 alpha subcomplex subunit 9 [K03953]
* NDUFA10 (125095304): NADH dehydrogenase (ubiquinone) 1 alpha subcomplex subunit 10 [K03954]
* NDUFAB1 (125090987): NADH dehydrogenase (ubiquinone) 1 alpha/beta subcomplex 1, acyl-carrier protein [K03955]
* NDUFA11 (125088449): NADH dehydrogenase (ubiquinone) 1 alpha subcomplex subunit 11 [K03956]
* 125085582: NADH dehydrogenase (ubiquinone) 1 beta subcomplex subunit 1 [K03957]
* 125091537: NADH dehydrogenase (ubiquinone) 1 beta subcomplex subunit 1 [K03957]
* NDUFB2 (125080587): NADH dehydrogenase (ubiquinone) 1 beta subcomplex subunit 2 [K03958]
* NDUFB3 (125094996): NADH dehydrogenase (ubiquinone) 1 beta subcomplex subunit 3 [K03959]
* NDUFB4 (125097907): NADH dehydrogenase (ubiquinone) 1 beta subcomplex subunit 4 [K03960]
* NDUFB5 (125100711): NADH dehydrogenase (ubiquinone) 1 beta subcomplex subunit 5 [K03961]
* NDUFB6 (125083630): NADH dehydrogenase (ubiquinone) 1 beta subcomplex subunit 6 [K03962]
* NDUFB7 (125083554): NADH dehydrogenase (ubiquinone) 1 beta subcomplex subunit 7 [K03963]
* NDUFB8 (125085175): NADH dehydrogenase (ubiquinone) 1 beta subcomplex subunit 8 [K03964]
* NDUFB9 (125096953): NADH dehydrogenase (ubiquinone) 1 beta subcomplex subunit 9 [K03965]
* NDUFB10 (125090506): NADH dehydrogenase (ubiquinone) 1 beta subcomplex subunit 10 [K03966]
* 125104059: NADH dehydrogenase (ubiquinone) 1 beta subcomplex subunit 10 [K03966]
* NDUFC1 (125093405): NADH dehydrogenase (ubiquinone) 1 subunit C1 [K03967]
* 125107051: NADH dehydrogenase (ubiquinone) 1 subunit C1 [K03967]
* NDUFC2 (125078368): NADH dehydrogenase (ubiquinone) 1 subunit C2 [K03968]
* 125107753: prostaglandin F synthase 1-like isoform X1 [K04119; EC 1.1.1.51, 1.1.1.188, 1.1.1.213, 1.1.1.357]
* EGF (125093282): epidermal growth factor [K04357]
* EGFR (125080419): epidermal growth factor receptor [K04361; EC 2.7.10.1]
* GRB2 (125087106): growth factor receptor-bound protein 2 [K04364]
* BRAF (125080584): serine/threonine-protein kinase B-raf isoform X1 [K04365; EC 2.7.11.1]
* RAF1 (125108469): RAF proto-oncogene serine/threonine-protein kinase isoform X1 [K04366; EC 2.7.11.1]
* MAP2K1 (125105594): dual specificity mitogen-activated protein kinase kinase 1 isoform X1 [K04368; EC 2.7.12.2]
* MAP2K2 (125086704): dual specificity mitogen-activated protein kinase kinase 2 [K04369; EC 2.7.12.2]
* MAPK1 (125081690): mitogen-activated protein kinase 1 [K04371; EC 2.7.11.24]
* MAPK3 (125090203): mitogen-activated protein kinase 3 [K04371; EC 2.7.11.24]
* FOS (125105343): protein c-Fos [K04379]
* RAC1 (125090900): ras-related C3 botulinum toxin substrate 1 [K04392]
* 125101158: ras-related C3 botulinum toxin substrate 1-like [K04392]
* MAP3K5 (125103005): mitogen-activated protein kinase kinase kinase 5 [K04426; EC 2.7.11.25]
* MAP2K4 (125087109): LOW QUALITY PROTEIN: dual specificity mitogen-activated protein kinase kinase 4-like [K04430; EC 2.7.12.2]
* MAP2K7 (125085818): dual specificity mitogen-activated protein kinase kinase 7 isoform X1 [K04431; EC 2.7.12.2]
* MAPK8 (125084526): mitogen-activated protein kinase 8 isoform X1 [K04440; EC 2.7.11.24]
* MAPK10 (125093137): mitogen-activated protein kinase 10 isoform X1 [K04440; EC 2.7.11.24]
* MAPK9 (125099732): mitogen-activated protein kinase 9 isoform X1 [K04440; EC 2.7.11.24]
* 125096321: mitogen-activated protein kinase 13-like [K04441; EC 2.7.11.24]
* MAPK14 (125101777): mitogen-activated protein kinase 14 isoform X1 [K04441; EC 2.7.11.24]
* MAPK13 (125103018): mitogen-activated protein kinase 13 [K04441; EC 2.7.11.24]
* MAPK12 (125106184): mitogen-activated protein kinase 12 isoform X1 [K04441; EC 2.7.11.24]
* MAPK11 (125106185): mitogen-activated protein kinase 11 isoform X1 [K04441; EC 2.7.11.24]
* JUN (125098159): transcription factor Jun [K04448]
* AKT3 (125086439): RAC-gamma serine/threonine-protein kinase isoform X1 [K04456; EC 2.7.11.1]
* AKT2 (125089561): RAC-beta serine/threonine-protein kinase isoform X1 [K04456; EC 2.7.11.1]
* AKT1 (125104283): RAC-alpha serine/threonine-protein kinase [K04456; EC 2.7.11.1]
* MAP3K14 (125086838): mitogen-activated protein kinase kinase kinase 14 [K04466; EC 2.7.11.25]
* CHUK (125084339): LOW QUALITY PROTEIN: inhibitor of nuclear factor kappa-B kinase subunit alpha-like [K04467; EC 2.7.11.10]
* SOD2 (125102553): superoxide dismutase [Mn], mitochondrial [K04564; EC 1.15.1.1]
* SOD1 (125095124): superoxide dismutase [Cu-Zn] [K04565; EC 1.15.1.1]
* NFKBIA (125105211): NF-kappa-B inhibitor alpha [K04734]
* RELA (125078405): transcription factor p65 isoform X1 [K04735]
* MET (125080939): hepatocyte growth factor receptor isoform X1 [K05099; EC 2.7.10.1]
* VEGFA (125101605): uncharacterized protein LOC125101605 [K05448]
* HGF (125081138): hepatocyte growth factor isoform X1 [K05460]
* NFE2L2 (125095781): nuclear factor erythroid 2-related factor 2 isoform X1 [K05638]
* PTPN1 (125109707): tyrosine-protein phosphatase non-receptor type 1 isoform X1 [K05696; EC 3.1.3.48]
* PTPRJ (125078374): receptor-type tyrosine-protein phosphatase eta-like [K05698; EC 3.1.3.48]
* SRC (125108930): proto-oncogene tyrosine-protein kinase Src isoform X1 [K05704; EC 2.7.10.2]
* PTK2 (125097541): focal adhesion kinase 1 isoform X1 [K05725; EC 2.7.10.2]
* 125081242: voltage-dependent anion channel protein 1 [K05862]
* VDAC1 (125100315): voltage-dependent anion channel protein 1 [K05862]
* SLC25A4 (125091556): ADP/ATP translocase 1 [K05863]
* SLC25A6 (125091941): ADP/ATP translocase 3 [K05863]
* SLC25A5 (125092137): ADP/ATP translocase 2 [K05863]
* SLC25A31 (125093372): ADP/ATP translocase 4 [K05863]
* 125094113: LOW QUALITY PROTEIN: ADP/ATP translocase 2-like [K05863]
* 125107880: LOW QUALITY PROTEIN: ADP/ATP translocase 2-like [K05863]
* PRKCD (125078754): protein kinase C delta type [K06068; EC 2.7.11.13]
* PRKD2 (125089223): serine/threonine-protein kinase D2 isoform X1 [K06070; EC 2.7.11.13]
* PRKD1 (125104595): serine/threonine-protein kinase D1 isoform X1 [K06070; EC 2.7.11.13]
* PRKD3 (125109683): serine/threonine-protein kinase D3 [K06070; EC 2.7.11.13]
* PDPK1 (125090410): 3-phosphoinositide-dependent protein kinase 1 [K06276; EC 2.7.11.1]
* ABL1 (125083176): tyrosine-protein kinase ABL1 isoform X1 [K06619; EC 2.7.10.2]
* IKBKB (125094028): inhibitor of nuclear factor kappa-B kinase subunit beta [K07209; EC 2.7.11.10]
* IKBKG (125091312): inhibitor of nuclear factor kappa-B kinase subunit gamma [K07210]
* PTPN11 (125081916): tyrosine-protein phosphatase non-receptor type 11 isoform X1 [K07293; EC 3.1.3.48]
* 125097434: LOW QUALITY PROTEIN: tyrosine-protein phosphatase non-receptor type 11-like [K07293; EC 3.1.3.48]
* 125105138: cytochrome P450 1A1 [K07408; EC 1.14.14.1]
* 125105139: cytochrome P450 1A2-like isoform X1 [K07409; EC 1.14.14.1]
* 125109142: cytochrome P450 1B1-like [K07410; EC 1.14.14.1]
* 125085126: cytochrome P450 family 2 subfamily E1 [K07415; EC 1.14.14.-]
* 125088693: cytochrome P450 2F5 isoform X1 [K07416; EC 1.14.14.1]
* AS3MT (125084796): arsenite methyltransferase-like isoform X1 [K07755; EC 2.1.1.137]
* KRAS (125106241): GTPase KRas isoform X1 [K07827]
* NRAS (125098043): GTPase NRas [K07828]
* NOX1 (125091852): NADPH oxidase 1-like isoform X1 [K08008]
* 125088746: cytochrome b-245 light chain [K08009]
* NCF2 (125086177): neutrophil cytosol factor 2 isoform X1 [K08010]
* NCF1 (125090471): neutrophil cytosol factor 1 [K08011]
* HIF1A (125105653): hypoxia-inducible factor 1-alpha [K08268]
* EPHX2 (125092972): LOW QUALITY PROTEIN: bifunctional epoxide hydrolase 2-like [K08726; EC 3.3.2.10, 3.1.3.76]
* ARAF (125091395): serine/threonine-protein kinase A-Raf [K08845; EC 2.7.11.1]
* ABL2 (125085828): tyrosine-protein kinase ABL2 isoform X1 [K08887; EC 2.7.10.2]
* AHR (125080882): aryl hydrocarbon receptor-like [K09093]
* ARNT (125096874): aryl hydrocarbon receptor nuclear translocator isoform X1 [K09097]
* FOXO3 (125101725): LOW QUALITY PROTEIN: forkhead box protein O3-like [K09408]
* PPIF (125085020): peptidyl-prolyl cis-trans isomerase F, mitochondrial isoform X1 [K09565; EC 5.2.1.8]
* KEAP1 (125084836): kelch-like protein 19 [K10456]
* NDUFB11 (125091408): NADH dehydrogenase (ubiquinone) 1 beta subcomplex subunit 11 [K11351]
* NDUFA12 (125106370): NADH dehydrogenase (ubiquinone) 1 alpha subcomplex subunit 12 [K11352]
* NDUFA13 (125081657): NADH dehydrogenase (ubiquinone) 1 alpha subcomplex subunit 13 [K11353]
* LPO (125088102): lactoperoxidase [K12550; EC 1.11.1.7]
* ACP1 (125108312): low molecular weight phosphotyrosine protein phosphatase isoform X1 [K14394; EC 3.1.3.2, 3.1.3.48]
* SLC26A1 (125093444): sulfate anion transporter 1-like isoform X1 [K14700]
* SLC26A2 (125100441): sulfate transporter [K14701]
* SLC26A6 (125080627): solute carrier family 26 member 6-like isoform X1 [K14704]
* SLC26A9 (125086286): solute carrier family 26 member 9 isoform X1 [K14706]
* VDAC2 (125084591): voltage-dependent anion channel protein 2 [K15040]
* VDAC3 (125092799): voltage-dependent anion channel protein 3 [K15041]
* NOX4 (125079264): NADPH oxidase 4 [K21423; EC 1.6.3.-]
* EPHX3 (125083284): epoxide hydrolase 3 isoform X1 [K22368; EC 3.3.2.10]
* EPHX4 (125098145): epoxide hydrolase 4 [K22369; EC 3.3.-.-]

Name of this pathway: Chemical carcinogenesis - reactive oxygen species - Lutra lutra (Eurasian river otter)
KEGG pathway llv05208
Class: Human Diseases > Cancer: overview

It is well established that cancer is a multi-step process which involves initiation, promotion and progression. Chemical carcinogens can alter any of these processes to induce their carcinogenic effects. In the majority of instances, chemical carcinogens, directly or after xenobiotic metabolism, induce DNA damage and act in a 'genotoxic' manner. There is, however, a group of carcinogens that induce cancer via nongenotoxic mechanisms. The biochemical modes of action for nongenotoxic carcinogens are diverse, one example of which is induction of oxidative stress. Trace metals and organic xenobiotics are typical classes of environmental pollutants with prooxidant effects. Trace metals generate reactive oxygen species (ROS) depending on their ability to lose electrons and catalyze Haber Weiss and Fenton reactions. ROS are also generated due to induction of various cytochrome P450 isoenzymes during detoxification of chemical carcinogens. Increased ROS generation often has been linked to DNA damage that can lead to mutations and may, therefore, play an important role in the initiation and progression of multistage carcinogenesis. Besides causing DNA damage, ROS further induce multiple intracellular signaling pathways, notably NF-kappa B, JNK/SAPK/p38, as well as Erk/MAPK. These signaling routes can lead to transcriptional induction of target genes that could promote proliferation or confer apoptosis resistance to exposed cells.
